DNA replication - Actinomyces respiraculi
KEGG pathway arep03030
Organism: Actinomyces respiraculi (Prokaryotes > Bacteria > Actinomycetota > Actinomyces)
Derived from the reference map by orthology, which does not show that the pathway is active here.
Class: Genetic Information Processing > Replication and repair

A complex network of interacting proteins and enzymes is required for DNA replication. Generally, DNA replication follows a multistep enzymatic pathway. At the DNA replication fork, a DNA helicase (DnaB or MCM complex) precedes the DNA synthetic machinery and unwinds the duplex parental DNA in cooperation with the SSB or RPA. On the leading strand, replication occurs continuously in a 5 to 3 direction, whereas on the lagging strand, DNA replication occurs discontinuously by synthesis and joining of short Okazaki fragments. In prokaryotes, the leading strand replication apparatus consists of a DNA polymerase (pol III core), a sliding clamp (beta), and a clamp loader (gamma delta complex). The DNA primase (DnaG) is needed to form RNA primers. Normally, during replication of the lagging-strand DNA template, an RNA primer is removed either by an RNase H or by the 5 to 3 exonuclease activity of DNA pol I, and the DNA ligase joins the Okazaki fragments. In eukaryotes, three DNA polymerases (alpha, delta, and epsilon) have been identified. DNA primase forms a permanent complex with DNA polymerase alpha. PCNA and RFC function as a clamp and a clamp loader. FEN 1 and RNase H1 remove the RNA from the Okazaki fragments and DNA ligase I joins the DNA.

Genes:
  ligA (ID810_03640): NAD-dependent DNA ligase LigA [K01972; EC 6.5.1.2]
  dnaB (ID810_11980): replicative DNA helicase [K02314; EC 5.6.2.3]
  ID810_05550: DNA primase [K02316; EC 2.7.7.101]
  polA (ID810_06640): DNA polymerase I [K02335; EC 2.7.7.7]
  dnaE (ID810_05100): DNA polymerase III subunit alpha [K02337; EC 2.7.7.7]
  dnaN (ID810_00010): DNA polymerase III subunit beta [K02338; EC 2.7.7.7]
  holA (ID810_07440): DNA polymerase III subunit delta [K02340; EC 2.7.7.7]
  ID810_11360: DNA polymerase III subunit delta' [K02341; EC 2.7.7.7]
  ID810_06945: DEDD exonuclease domain-containing protein [K02342; EC 2.7.7.7]
  ID810_09220: DNA polymerase III subunit epsilon [K02342; EC 2.7.7.7]
  ID810_10815: 3'-5' exonuclease [K02342; EC 2.7.7.7]
  ID810_11745: DNA polymerase III subunit gamma and tau [K02343; EC 2.7.7.7]
  ID810_09205: ribonuclease HI [K03469; EC 3.1.26.4]
  ID810_04675: ribonuclease HII [K03470; EC 3.1.26.4]
